IMP biosynthesis via de novo pathway in Planotetraspora kaengkrachanensis

Class: Purine metabolism. Proteins placed by automatic annotation (unreviewed entries).

Sub-pathway: IMP from 5-formamido-1-(5-phospho-D-ribosyl)imidazole-4-carboxamide
Step 1 of 1: IMP cyclohydrolase (EC 3.5.4.10); phosphoribosylaminoimidazolecarboxamide formyltransferase (EC 2.1.2.3). Genes: purH (Pka01_54760, A0A8J3V9U7)
  IMP + H2O = 5-formamido-1-(5-phospho-D-ribosyl)imidazole-4-carboxamide [RHEA:18445]
  (6R)-10-formyltetrahydrofolate + 5-amino-1-(5-phospho-beta-D-ribosyl)imidazole-4-carboxamide = 5-formamido-1-(5-phospho-D-ribosyl)imidazole-4-carboxamide + (6S)-5,6,7,8-tetrahydrofolate [RHEA:22192]

Sub-pathway: N(1)-(5-phospho-D-ribosyl)glycinamide from 5-phospho-alpha-D-ribose 1-diphosphate
Step 1 of 2: amidophosphoribosyltransferase (EC 2.4.2.14). Genes: purF (Pka01_63130, A0A8J3VAA5)
  5-phospho-beta-D-ribosylamine + L-glutamate + diphosphate = 5-phospho-alpha-D-ribose 1-diphosphate + L-glutamine + H2O [RHEA:14905]
Step 2 of 2: phosphoribosylamine--glycine ligase (EC 6.3.4.13). Genes: purD (Pka01_39270, A0A8J3M7C3)
  5-phospho-beta-D-ribosylamine + glycine + ATP = N(1)-(5-phospho-beta-D-ribosyl)glycinamide + ADP + phosphate + H(+) [RHEA:17453]

Sub-pathway: N(2)-formyl-N(1)-(5-phospho-D-ribosyl)glycinamide from N(1)-(5-phospho-D-ribosyl)glycinamide (10-formyl THF route)
Step 1 of 1: phosphoribosylglycinamide formyltransferase 1 (EC 2.1.2.2). Genes: purN (Pka01_54770, A0A8J3PWG7)
  N(1)-(5-phospho-beta-D-ribosyl)glycinamide + (6R)-10-formyltetrahydrofolate = N(2)-formyl-N(1)-(5-phospho-beta-D-ribosyl)glycinamide + (6S)-5,6,7,8-tetrahydrofolate + H(+) [RHEA:15053]

Sub-pathway: 5-amino-1-(5-phospho-D-ribosyl)imidazole from N(2)-formyl-N(1)-(5-phospho-D-ribosyl)glycinamide
Step 1 of 2: phosphoribosylformylglycinamidine synthase (EC 6.3.5.3). Genes: purS (Pka01_63260, A0A8J3PY19), purL (Pka01_63230, A0A8J3PYE9)
  N(2)-formyl-N(1)-(5-phospho-beta-D-ribosyl)glycinamide + L-glutamine + ATP + H2O = 2-formamido-N(1)-(5-O-phospho-beta-D-ribosyl)acetamidine + L-glutamate + ADP + phosphate + H(+) [RHEA:17129]
Step 1 of 2: phosphoribosylformylglycinamidine synthase (EC 6.3.5.3); glutaminase (EC 3.5.1.2). Genes: purQ (Pka01_63240, A0A8J3PY76)
  N(2)-formyl-N(1)-(5-phospho-beta-D-ribosyl)glycinamide + L-glutamine + ATP + H2O = 2-formamido-N(1)-(5-O-phospho-beta-D-ribosyl)acetamidine + L-glutamate + ADP + phosphate + H(+) [RHEA:17129]
  L-glutamine + H2O = L-glutamate + NH4(+) [RHEA:15889]
Step 2 of 2: phosphoribosylformylglycinamidine cyclo-ligase (EC 6.3.3.1). Genes: purM (Pka01_63120, A0A8J3V970)
  2-formamido-N(1)-(5-O-phospho-beta-D-ribosyl)acetamidine + ATP = 5-amino-1-(5-phospho-beta-D-ribosyl)imidazole + ADP + phosphate + H(+) [RHEA:23032]

Sub-pathway: 5-amino-1-(5-phospho-D-ribosyl)imidazole-4-carboxylate from 5-amino-1-(5-phospho-D-ribosyl)imidazole (N5-CAIR route)
Step 1 of 2: 5-(carboxyamino)imidazole ribonucleotide synthase (EC 6.3.4.18). Genes: purK (Pka01_80570, A0A8J3Q1C4)
  5-amino-1-(5-phospho-beta-D-ribosyl)imidazole + hydrogencarbonate + ATP = 5-carboxyamino-1-(5-phospho-D-ribosyl)imidazole + ADP + phosphate + 2 H(+) [RHEA:19317]
Step 2 of 2: 5-(carboxyamino)imidazole ribonucleotide mutase (EC 5.4.99.18). Genes: purE (Pka01_80580, A0A8J3Q141)
  5-carboxyamino-1-(5-phospho-D-ribosyl)imidazole + H(+) = 5-amino-1-(5-phospho-D-ribosyl)imidazole-4-carboxylate [RHEA:13193]

Sub-pathway: 5-amino-1-(5-phospho-D-ribosyl)imidazole-4-carboxamide from 5-amino-1-(5-phospho-D-ribosyl)imidazole-4-carboxylate
Step 1 of 2: phosphoribosylaminoimidazolesuccinocarboxamide synthase (EC 6.3.2.6). Genes: purC (Pka01_39280, A0A8J3PTQ7)
  5-amino-1-(5-phospho-D-ribosyl)imidazole-4-carboxylate + L-aspartate + ATP = (2S)-2-[5-amino-1-(5-phospho-beta-D-ribosyl)imidazole-4-carboxamido]succinate + ADP + phosphate + 2 H(+) [RHEA:22628]
Step 2 of 2: adenylosuccinate lyase (EC 4.3.2.2). Genes: Pka01_66920 (A0A8J3PYS0)
  N(6)-(1,2-dicarboxyethyl)-AMP = fumarate + AMP [RHEA:16853]
  (2S)-2-[5-amino-1-(5-phospho-beta-D-ribosyl)imidazole-4-carboxamido]succinate = 5-amino-1-(5-phospho-beta-D-ribosyl)imidazole-4-carboxamide + fumarate [RHEA:23920]

Sub-pathway: formate from 10-formyl-5,6,7,8-tetrahydrofolate
Step 1 of 1: formyltetrahydrofolate deformylase (EC 3.5.1.10). Genes: purU (Pka01_53250, A0A8J3V8Y1)
  (6R)-10-formyltetrahydrofolate + H2O = (6S)-5,6,7,8-tetrahydrofolate + formate + H(+) [RHEA:19833]
